Lysosome - Flavobacterium sp. GSB-24
KEGG pathway flf04142
Organism: Flavobacterium sp. GSB-24 (Prokaryotes > Bacteria > Bacteroidota > Flavobacterium)
Projected from a reference pathway through KEGG orthologs, so not all of it need apply to this organism.
Only part of this genome's gene assignments is listed here.
Class: Cellular Processes > Transport and catabolism

Genes
FLGSB24_18630: hypothetical protein [K01192; EC 3.2.1.25]
FLGSB24_01500: beta-glucuronidase [K01195; EC 3.2.1.31]
FLGSB24_35260: beta-glucuronidase [K01195; EC 3.2.1.31]
aspG (FLGSB24_34200): N4-(beta-N-acetylglucosaminyl)-L-asparaginase [K01444; EC 3.5.1.26]
FLGSB24_05880: beta-N-acetylhexosaminidase [K12373; EC 3.2.1.52]
FLGSB24_34190: beta-hexosaminidase [K12373; EC 3.2.1.52]
